L-phenylalanine degradation in Pseudomonas oryzae

Class: Amino-acid degradation. Proteins placed by automatic annotation (unreviewed entries).

Sub-pathway: acetoacetate and fumarate from L-phenylalanine
Step 4 of 6: homogentisate 1,2-dioxygenase (EC 1.13.11.5). Genes: hmgA (SAMN05216221_1233, A0A1H1Q2S8)
  homogentisate + O2 = 4-maleylacetoacetate + H(+) [RHEA:15449]

Not placed at a step:
Other members. Genes: SAMN05216221_1232 (A0A1H1Q2R7)
